Organism: Rattus norvegicus (translated from human by orthology)

Regulation collected from pathway and interaction resources:
- Src (Proto-oncogene tyrosine-protein kinase Src) acts on [this gene product] [Adhesome, PhosphoSite, REACH, RLIMS-P, Sparser, iPTMnet; PMID 18832467, 22349701, 33732417, 27578500, 29109268]
- Ulk1 acts on [this gene product] [HPRD, Lit-BM-17, PhosphoPoint, PhosphoSite, iPTMnet; PMID 15014045, 21949238]
- A0A8I5ZXM5 acts on [this gene product] [PhosphoSite; PMID 32572158]
- Ephb2 acts on [this gene product] [HPRD, PhosphoPoint; PMID 9883737]
- Signalling regulators without a cited paper, each acts on [this gene product]: Epha7 [PhosphoPoint]
- Foxp3 regulates transcription of [this gene product] [HTRIdb; PMID 20554955]
- Phosphorylation at Tyr4 by Src [PhosphoSite, REACH, RLIMS-P, Sparser; PMID 22349701, 27578500]
- Phosphorylation at Ser6 by Ulk1 [PhosphoSite]
- Phosphorylation at Tyr48 by Src [PhosphoSite, Sparser; PMID 29109268]
- Phosphorylation at Ser62 by Ulk1 [PhosphoSite]
- Phosphorylation at Ser133 by A0A8I5ZXM5 [PhosphoSite]
- Phosphorylation at Thr200 by A0A8I5ZXM5 [PhosphoSite]
- Binding partners, no direction known: A0A8I5Y921 [HuRI, IntAct; PMID 27107012, 32296183]; A0A8I5ZUC1 [HINT, HuRI, IntAct; PMID 33961781, 25416956, 32296183]; A0A8I5ZZ85 [HuRI, IntAct; PMID 25416956, 32296183]; A6HSS6 [HINT, IntAct; PMID 25910212, 25416956, 31515488]; A6I060 [HPRD, SPIKE; PMID 16034076]; A6IBM0 [CA1, Cui2007, Wang; PMID 11891216]; A6IE88 [HuRI, IntAct; PMID 25416956, 32296183]; A6IHJ3 [HuRI, IntAct; PMID 25416956, 32296183]; A6IPA6 [HINT, IntAct; PMID 18256285]; A6ITH4 [HuRI, IntAct; PMID 25416956, 32296183]; A6IX01 [HuRI, IntAct; PMID 25416956, 32296183]; A6IYJ3 [HuRI, IntAct; PMID 25416956, 32296183]; A6JL86 [CA1, Cui2007, HPRD, Lit-BM-17, Wang; PMID 11891216, 12597860]; A6K0B5 [HuRI, IntAct; PMID 25416956, 32296183]; A6K0P9 [HuRI, IntAct; PMID 25416956, 32296183]; A6K6N5 [HuRI, IntAct; PMID 25416956, 31515488, 32296183]; A6K6Q0 [HuRI, IntAct; PMID 25416956, 32296183]; A6K8Z0 [HuRI, IntAct; PMID 25416956, 32296183]; A6KDZ6 [HuRI, IntAct; PMID 25416956, 32296183]; Anp32b [HuRI, IntAct; PMID 25416956, 32296183]; Cbr3 [HINT, HuRI, IntAct; PMID 25910212, 31515488, 32296183]; Cdcp1 [HuRI, IntAct; PMID 25416956, 32296183]; Cep55 [HuRI, IntAct; PMID 25416956, 32296183]; Clk3 [HuRI, IntAct; PMID 25416956, 32296183]; D4ADM5 [HINT, HuRI, IntAct; PMID 33961781, 25416956, 32296183]; Dctd [HuRI, IntAct; PMID 25416956, 32296183]; Drap1 [HuRI, IntAct; PMID 27107012, 32296183]; Eif1ad [HuRI, IntAct; PMID 25416956, 32296183]; F7F4N6 [HuRI, IntAct; PMID 25416956, 31515488, 32296183]; Ftl1 [HINT, HuRI, IntAct; PMID 33961781, 25416956, 32296183]
- Binding partners, no direction known: Ftl1-ps14 [HINT, HuRI, IntAct; PMID 33961781, 25416956, 32296183]; Ftl1l1 [HINT, HuRI, IntAct; PMID 33961781, 25416956, 32296183]; Ftl1l2 [HINT, HuRI, IntAct; PMID 33961781, 25416956, 32296183]; Ftl1l7 [HINT, HuRI, IntAct; PMID 33961781, 25416956, 32296183]; Gria1 [CA1, Cui2007, HPRD, Wang; PMID 11891216]; Grik2 [HINT, HPRD, Lit-BM-17; PMID 11891216, 12597860]; Hmgb3 [HuRI, IntAct; PMID 25416956, 31515488, 32296183]; Hprt1 [HuRI, IntAct; PMID 25416956, 31515488, 32296183]; Hsbp1 [HuRI, IntAct; PMID 25416956, 32296183]; Il5ra [ELM, HINT, HPRD, LMPID, Lit-BM-17, NetPath; PMID 11498591, 12842047]; Ino80e [HuRI, IntAct; PMID 25416956, 32296183]; Khdrbs2 [HuRI, IntAct; PMID 25416956, 32296183]; Klhl12 [HuRI, IntAct; PMID 25416956, 27107012, 32296183]; Ldoc1 [HuRI, IntAct; PMID 25416956, 32296183]; Lgals2 [HuRI, IntAct; PMID 25416956, 32296183]; Lztfl1 [HuRI, IntAct; PMID 25416956, 32296183]; Mapre3 [HuRI, IntAct; PMID 25416956, 32296183]; Nectin1 [IntAct, Lit-BM-17; PMID 26787460]; Nf2 [Adhesome, CA1, Cui2007, HPRD, Lit-BM-17, Wang; PMID 11432873, 11891216]; Nkapd1 [HuRI, IntAct; PMID 25416956, 32296183]; Pdcd6ip [ELM, Lit-BM-17; PMID 22660413]; Pnma1 [HuRI, IntAct; PMID 25416956, 27107012, 32296183]; Psme2 [HINT, HuRI, IntAct; PMID 33961781, 32296183]; Rab5a [HPRD, Lit-BM-17; PMID 15014045]; Rab5a [HPRD, Lit-BM-17; PMID 15014045]; Rnh1 [HuRI, IntAct; PMID 25416956, 29892012, 31515488, 32296183]; Sdc1 [CA1, Cui2007, HPRD, LMPID, Wang; PMID 10770943, 11179419, 9391086, 19228696]; Sdc2 [BioGRID, HINT, HPRD, LMPID, Wang; PMID 9391086, 18256285, 22660413]; Sdc4 [Adhesome, ELM, HINT, HPRD, LMPID, Wang; PMID 12241528, 9391086, 12679023, 12842047, 16533050]; [this gene product] [HINT, HPRD, HuRI, IntAct, NetPath; PMID 12679023, 12842047, 16533050, 22673509, 33343836, 36939673, 11498591, 32296183]
- Binding partners, no direction known: Septin3 [HuRI, IntAct; PMID 25416956, 32296183]; Srek1ip1 [HuRI, IntAct; PMID 25416956, 32296183]; Srek1ip1-ps1 [HuRI, IntAct; PMID 25416956, 32296183]; Srsf7 [HuRI, IntAct; PMID 25416956, 32296183]; Ssna1 [HuRI, IntAct; PMID 25416956, 32296183]; Tdo2 [HuRI, IntAct; PMID 24722188, 25416956, 32296183]; Traf5 [HuRI, IntAct; PMID 25416956, 27107012, 32296183]; Trim54 [HuRI, IntAct; PMID 25416956, 32296183]; Ube2a [HuRI, IntAct; PMID 25416956, 32296183]; Washc3 [HuRI, IntAct; PMID 25416956, 32296183]; Wdr91 [HPRD, SPIKE; PMID 16169070]; Zbtb8a [HuRI, IntAct; PMID 25416956, 32296183]

Target: Sdcbp
Identifier: Q9JI92
Protein name: Syntenin-1